Pyrimidine catabolism in Leucobacter komagatae VKM ST2845
Subsystem of EMBL GEMs Leucobacter komagatae VKM ST2845, a genome-scale metabolic model of Leucobacter komagatae VKM ST2845. It holds 3 reactions and 2 genes.
The model file names no subsystems; reactions are grouped by the subsystem or pathway that their identifiers have in BiGG, VMH, KEGG or MetaCyc, so a group may be only a fragment of its pathway.

1. Dihydropyrimidinase (5,6-dihydrouracil) (DHPM1), EC 3.5.2.2
   5,6-dihydrouracil + H2O -> H+ + N-Carbamoyl-beta-alanine  (cytosol)
   Genes: WP_042545473.1

2. B-ureidopropionase (UPPN), EC 3.5.1.6
   2 H+ + H2O + N-Carbamoyl-beta-alanine -> Beta-Alanine + CO2 + Ammonium  (cytosol)
   Genes: WP_042545361.1

3. Dihydrouracil dehydrogenase (NADP) (DURAD), EC 1.3.1.2
   5,6-dihydrouracil + NADP+ <-> H+ + NADPH + Uracil  (cytosol)

Genes: WP_042545473.1, WP_042545361.1